Organism: Musicola paradisiaca Ech703, genome GCF_000023545.1 (Gammaproteobacteria); 9 of 12 orthologous groups of one pathway present.

- RlmE, 23S rRNA U2552 (ribose-2'-O)-methylase RlmE/FtsJ (COG0293; EC 2.1.1.166): DD703_RS16685 (WP_015855015.1, 209 aa)
  uridine(2552) in 23S rRNA + S-adenosyl-L-methionine = 2'-O-methyluridine(2552) in 23S rRNA + S-adenosyl-L-homocysteine + H(+)
- RlmH, 23S rRNA pseudoU1915 N3-methylase RlmH (COG1576; EC 2.1.1.177): DD703_RS05470 (WP_012764715.1, 156 aa)
  pseudouridine(1915) in 23S rRNA + S-adenosyl-L-methionine = N(3)-methylpseudouridine(1915) in 23S rRNA + S-adenosyl-L-homocysteine + H(+)
- RlmJ, 23S rRNA A2030 N6-methylase RlmJ (COG2961; EC 2.1.1.266): DD703_RS00060 (WP_012763654.1, 280 aa)
  adenosine(2030) in 23S rRNA + S-adenosyl-L-methionine = N(6)-methyladenosine(2030) in 23S rRNA + S-adenosyl-L-homocysteine + H(+)
- RlmK, 23S rRNA G2069 N7-methylase RlmK or C1962 C5-methylase RlmI (COG1092; EC 2.1.1.264): DD703_RS08230 (WP_012765263.1, 705 aa)
  guanosine(2069) in 23S rRNA + S-adenosyl-L-methionine = N(2)-methylguanosine(2069) in 23S rRNA + S-adenosyl-L-homocysteine + H(+)
- RlmL, 23S rRNA G2445 N2-methylase RlmL (COG0116; EC 2.1.1.173): DD703_RS08230 (WP_012765263.1, 705 aa)
  guanosine(2445) in 23S rRNA + S-adenosyl-L-methionine = N(2)-methylguanosine(2445) in 23S rRNA + S-adenosyl-L-homocysteine + H(+)
- RlmM, 23S rRNA C2498 (ribose-2'-O)-methylase RlmM (COG2933; EC 2.1.1.186): DD703_RS14905 (WP_015854668.1, 366 aa)
  cytidine(2498) in 23S rRNA + S-adenosyl-L-methionine = 2'-O-methylcytidine(2498) in 23S rRNA + S-adenosyl-L-homocysteine + H(+)
- RlmN, 23S rRNA A2503 and tRNA A37 adenine C2-methylase RlmN (COG0820; EC 2.1.1.192): DD703_RS13615 (WP_015854422.1, 393 aa)
  (1) adenosine(2503) in 23S rRNA + 2 reduced [2Fe-2S]-[ferredoxin] + 2 S-adenosyl-L-methionine = 2-methyladenosine(2503) in 23S rRNA + 5'-deoxyadenosine + L-methionine + 2 oxidized [2Fe-2S]-[ferredoxin] + S-adenosyl-L-homocysteine. (2) adenosine(37) in tRNA + 2 reduced [2Fe-2S]-[ferredoxin] + 2 S-adenosyl-L-methionine = 2-methyladenosine(37) in tRNA + 5'-deoxyadenosine + L-methionine + 2 oxidized [2Fe-2S]-[ferredoxin] + S-adenosyl-L-homocysteine
- RlhA, 23S rRNA C2501 and tRNA U34 5'-hydroxylation protein RlhA/YrrN/YrrO (COG0826): DD703_RS13470 (WP_015854391.1, 453 aa), DD703_RS16595 (WP_015854999.1, 331 aa), DD703_RS16600 (WP_015855000.1, 292 aa)
- RluA, 23S rRNA- or tRNA-specific pseudouridine synthase RluA (COG0564; EC 5.4.99.28;EC 5.4.99.29): DD703_RS03090 (WP_012764237.1, 217 aa), DD703_RS07900 (WP_012765196.1, 319 aa), DD703_RS14215 (WP_015854530.1, 325 aa), DD703_RS14880 (WP_015854663.1, 261 aa)
  uridine(32) in tRNA = pseudouridine(32) in tRNA; uridine(746) in 23S rRNA = pseudouridine(746) in 23S rRNA
Not found in this genome: RlmF (COG3129), MrnC (COG1939), YhaM (COG3481)

Pathway or system: 23S rRNA modification.
